Organism: Maribacter hydrothermalis. Proteins placed by automatic annotation (unreviewed entries).

Member: 6-carboxytetrahydropterin synthase (EC 4.1.2.50). Genes: A9200_07470 (A0A1B7Z429), A9200_17750 (A0A1B7Z718), A9200_14660 (A0A1B7ZCI7)
  7,8-dihydroneopterin 3'-triphosphate + H2O = 6-carboxy-5,6,7,8-tetrahydropterin + triphosphate + acetaldehyde + 2 H(+) [RHEA:27966]
Member: 7-carboxy-7-deazaguanine synthase (EC 4.3.99.3). Genes: queE (A9200_15595, A0A1B7ZC86)
  6-carboxy-5,6,7,8-tetrahydropterin + H(+) = 7-carboxy-7-carbaguanine + NH4(+) [RHEA:27974]

Pathway: 7-cyano-7-deazaguanine biosynthesis (purine metabolism) in Maribacter hydrothermalis.
